One subsystem of Gut microbiome atlas model msp_0272, a genome-scale metabolic model of unclassified Blautia (metagenomic species pangenome msp_0272): 9 reactions.
The model file names no subsystems; reactions are grouped by the subsystem or pathway that their identifiers have in BiGG, VMH, KEGG or MetaCyc, so a group may be only a fragment of its pathway.

1. Butanoyl-CoA:oxygen 2-oxidoreductase, EC 1.3.3.6, 1.3.99.2, 1.3.99.3, 1.3.99.-
   Crotonyl-CoA + FADH2 -> FAD + Butyryl-CoA  (cytosol)

2. Palmitoyl-CoA:oxygen 2-oxidoreductase, EC 1.3.3.6, 1.3.99.3, 1.3.99.13, 1.3.99.-
   FADH2 + (2E)-Hexadecenoyl-CoA -> FAD + Palmitoyl-CoA  (cytosol)

3. Octanoyl-CoA:oxygen 2-oxidoreductase, EC 1.3.3.6, 1.3.99.3, 1.3.99.13, 1.3.99.-
   FADH2 + (2E)-Octenoyl-CoA -> FAD + Octanoyl-CoA  (cytosol)

4. Lauroyl-CoA:(acceptor) 2,3-oxidoreductase, EC 1.3.3.6, 1.3.99.3, 1.3.99.13, 1.3.99.-
   FADH2 + (2E)-Dodecenoyl-CoA -> FAD + Lauroyl-CoA  (cytosol)

5. Tetradecanoyl-CoA:(acceptor) 2,3-oxidoreductase, EC 1.3.3.6, 1.3.99.3, 1.3.99.13, 1.3.99.-
   FADH2 + (2E)-Tetradecenoyl-CoA -> FAD + Myristoyl-CoA  (cytosol)

6. Hexanoyl-CoA:(acceptor) 2,3-oxidoreductase, EC 1.3.3.6, 1.3.99.2, 1.3.99.3, 1.3.99.13, 1.3.99.-
   FADH2 + (2E)-Hexenoyl-CoA -> FAD + Hexanoyl-CoA  (cytosol)

7. Decanoyl-CoA:(acceptor) 2,3-oxidoreductase, EC 1.3.3.6, 1.3.99.3, 1.3.99.13, 1.3.99.-
   FADH2 + (2E)-Decenoyl-CoA -> FAD + Decanoyl-CoA  (cytosol)

8. primary_alcohol:NAD+ oxidoreductase, EC 1.1.1.1, 1.1.1.71
   NADH + H+ + RCHO -> NAD + 1-Alcohol  (cytosol)

9. Rubredoxin:NAD+ oxidoreductase, EC 1.18.1.1, 1.18.1.4
   NAD + Reduced rubredoxin <-> NADH + H+ + Oxidized rubredoxin  (cytosol)

Subsystem: Fatty Acid Degradation